One subsystem of phaeogem Laminaria digitata MALE, a genome-scale metabolic model of Laminaria digitata: 3 reactions and 10 genes.

1. 3-phosphatidyl-1'-glycerol-3'-phosphate synthase
   a CDP-diacylglycerol + sn-glycerol 3-phosphate → CMP + a phosphatidylglycerophosphate + H+  (cytosol)
   Genes: (L_digitata_M_contig5406_2_1 and L_digitata_M_contig104020_1_1 and L_digitata_M_contig143435_2_1 and L_digitata_M_contig94213_2_1 and L_digitata_M_contig138894_1_1) or (L_digitata_M_contig94213_2_1 and L_digitata_M_contig143435_2_1) or (L_digitata_M_contig92780_1_1) or (L_digitata_M_contig5406_2_1)

2. PGP phosphatase
   a phosphatidylglycerophosphate + H2O → a phosphatidylglycerol + phosphate  (cytosol)
   Genes: (L_digitata_M_contig8858_1_1) or (L_digitata_M_contig9454_4_1)

3. cardiolipin synthase
   2 a phosphatidylglycerol → a cardiolipin + glycerol  (cytosol)
   Genes: (L_digitata_M_contig6868_1_1 and L_digitata_M_contig10278_1_1) or (L_digitata_M_contig10278_1_1) or (L_digitata_M_contig6868_1_1) or (L_digitata_M_contig92780_1_1) or (L_digitata_M_contig143435_2_1) or (L_digitata_M_contig104020_1_1) or (L_digitata_M_contig94213_2_1) or (L_digitata_M_contig138894_1_1)

Genes: L_digitata_M_contig6868_1_1, L_digitata_M_contig10278_1_1, L_digitata_M_contig92780_1_1, L_digitata_M_contig143435_2_1, L_digitata_M_contig104020_1_1, L_digitata_M_contig94213_2_1, L_digitata_M_contig138894_1_1, L_digitata_M_contig8858_1_1, L_digitata_M_contig9454_4_1, L_digitata_M_contig5406_2_1

Subsystem: cardiolipin biosynthesis I